MapMan bin: Cell cycle organisation > cell cycle control > cyclin-dependent regulation > cyclin-dependent protein kinase complex > catalytic component CDKG
Species: Lotus japonicus
Database: MapMan bin assignment (PLAZA 5.0)
Identifier: 13.1.1.2.7
Parent bin: Cell cycle organisation > cell cycle control > cyclin-dependent regulation > cyclin-dependent protein kinase complex

Genes assigned to this bin (2):
- Lj4g0002361
- Lj4g0009056
